Organism: Musa acuminata
Source: PlantRegMap (part 4 of 5)
Method: promoter scan with the factor's binding motif, no further support

Genes with the motif in their promoter, continued:
GSMUA_Achr6G10320_001, GSMUA_Achr6G10350_001, GSMUA_Achr6G10400_001, GSMUA_Achr6G10430_001, GSMUA_Achr6G10470_001, GSMUA_Achr6G10540_001, GSMUA_Achr6G10560_001, GSMUA_Achr6G10640_001, GSMUA_Achr6G10720_001, GSMUA_Achr6G10840_001, GSMUA_Achr6G11080_001, GSMUA_Achr6G11100_001, GSMUA_Achr6G11120_001, GSMUA_Achr6G11130_001, GSMUA_Achr6G11140_001, GSMUA_Achr6G11170_001, GSMUA_Achr6G11200_001, GSMUA_Achr6G11210_001, GSMUA_Achr6G11220_001, GSMUA_Achr6G11260_001, GSMUA_Achr6G11270_001, GSMUA_Achr6G11300_001, GSMUA_Achr6G11480_001, GSMUA_Achr6G11540_001, GSMUA_Achr6G11550_001,
GSMUA_Achr6G11560_001, GSMUA_Achr6G11680_001, GSMUA_Achr6G11760_001, GSMUA_Achr6G11850_001, GSMUA_Achr6G11870_001, GSMUA_Achr6G11930_001, GSMUA_Achr6G11960_001, GSMUA_Achr6G11970_001, GSMUA_Achr6G11990_001, GSMUA_Achr6G12000_001, GSMUA_Achr6G12180_001, GSMUA_Achr6G12370_001, GSMUA_Achr6G12420_001, GSMUA_Achr6G12620_001, GSMUA_Achr6G12770_001, GSMUA_Achr6G12810_001, GSMUA_Achr6G12820_001, GSMUA_Achr6G12830_001, GSMUA_Achr6G12840_001, GSMUA_Achr6G12940_001, GSMUA_Achr6G12980_001, GSMUA_Achr6G13000_001, GSMUA_Achr6G13040_001, GSMUA_Achr6G13090_001, GSMUA_Achr6G13110_001,
GSMUA_Achr6G13120_001, GSMUA_Achr6G13160_001, GSMUA_Achr6G13230_001, GSMUA_Achr6G13290_001, GSMUA_Achr6G13300_001, GSMUA_Achr6G13330_001, GSMUA_Achr6G13350_001, GSMUA_Achr6G13360_001, GSMUA_Achr6G13370_001, GSMUA_Achr6G13390_001, GSMUA_Achr6G13420_001, GSMUA_Achr6G13450_001, GSMUA_Achr6G13460_001, GSMUA_Achr6G13470_001, GSMUA_Achr6G13510_001, GSMUA_Achr6G13520_001, GSMUA_Achr6G13580_001, GSMUA_Achr6G13600_001, GSMUA_Achr6G13700_001, GSMUA_Achr6G13770_001, GSMUA_Achr6G13920_001, GSMUA_Achr6G13930_001, GSMUA_Achr6G13940_001, GSMUA_Achr6G14140_001, GSMUA_Achr6G14240_001,
GSMUA_Achr6G14340_001, GSMUA_Achr6G14360_001, GSMUA_Achr6G14420_001, GSMUA_Achr6G14450_001, GSMUA_Achr6G14530_001, GSMUA_Achr6G14540_001, GSMUA_Achr6G14610_001, GSMUA_Achr6G14670_001, GSMUA_Achr6G14680_001, GSMUA_Achr6G14720_001, GSMUA_Achr6G14750_001, GSMUA_Achr6G14780_001, GSMUA_Achr6G14830_001, GSMUA_Achr6G14840_001, GSMUA_Achr6G14870_001, GSMUA_Achr6G14980_001, GSMUA_Achr6G15000_001, GSMUA_Achr6G15040_001, GSMUA_Achr6G15120_001, GSMUA_Achr6G15220_001, GSMUA_Achr6G15290_001, GSMUA_Achr6G15310_001, GSMUA_Achr6G15312_001, GSMUA_Achr6G15313_001, GSMUA_Achr6G15320_001,
GSMUA_Achr6G15330_001, GSMUA_Achr6G15430_001, GSMUA_Achr6G15570_001, GSMUA_Achr6G15580_001, GSMUA_Achr6G15650_001, GSMUA_Achr6G15680_001, GSMUA_Achr6G15740_001, GSMUA_Achr6G15760_001, GSMUA_Achr6G15770_001, GSMUA_Achr6G15790_001, GSMUA_Achr6G15800_001, GSMUA_Achr6G15810_001, GSMUA_Achr6G15820_001, GSMUA_Achr6G15890_001, GSMUA_Achr6G15900_001, GSMUA_Achr6G16050_001, GSMUA_Achr6G16070_001, GSMUA_Achr6G16140_001, GSMUA_Achr6G16170_001, GSMUA_Achr6G16190_001, GSMUA_Achr6G16230_001, GSMUA_Achr6G16250_001, GSMUA_Achr6G16260_001, GSMUA_Achr6G16300_001, GSMUA_Achr6G16370_001,
GSMUA_Achr6G16420_001, GSMUA_Achr6G16450_001, GSMUA_Achr6G16480_001, GSMUA_Achr6G16510_001, GSMUA_Achr6G16560_001, GSMUA_Achr6G16610_001, GSMUA_Achr6G16660_001, GSMUA_Achr6G16680_001, GSMUA_Achr6G16690_001, GSMUA_Achr6G16714_001, GSMUA_Achr6G16715_001, GSMUA_Achr6G16740_001, GSMUA_Achr6G16810_001, GSMUA_Achr6G16820_001, GSMUA_Achr6G16830_001, GSMUA_Achr6G16840_001, GSMUA_Achr6G16980_001, GSMUA_Achr6G17230_001, GSMUA_Achr6G17340_001, GSMUA_Achr6G17370_001, GSMUA_Achr6G17410_001, GSMUA_Achr6G17690_001, GSMUA_Achr6G17700_001, GSMUA_Achr6G17720_001, GSMUA_Achr6G17820_001,
GSMUA_Achr6G17840_001, GSMUA_Achr6G17850_001, GSMUA_Achr6G18020_001, GSMUA_Achr6G18030_001, GSMUA_Achr6G18130_001, GSMUA_Achr6G18180_001, GSMUA_Achr6G18190_001, GSMUA_Achr6G18370_001, GSMUA_Achr6G18400_001, GSMUA_Achr6G18470_001, GSMUA_Achr6G18540_001, GSMUA_Achr6G18570_001, GSMUA_Achr6G18620_001, GSMUA_Achr6G18710_001, GSMUA_Achr6G18760_001, GSMUA_Achr6G18770_001, GSMUA_Achr6G18780_001, GSMUA_Achr6G19000_001, GSMUA_Achr6G19010_001, GSMUA_Achr6G19150_001, GSMUA_Achr6G19160_001, GSMUA_Achr6G19180_001, GSMUA_Achr6G19220_001, GSMUA_Achr6G19260_001, GSMUA_Achr6G19270_001,
GSMUA_Achr6G19290_001, GSMUA_Achr6G19300_001, GSMUA_Achr6G19370_001, GSMUA_Achr6G19410_001, GSMUA_Achr6G19430_001, GSMUA_Achr6G19460_001, GSMUA_Achr6G19480_001, GSMUA_Achr6G19520_001, GSMUA_Achr6G19590_001, GSMUA_Achr6G19690_001, GSMUA_Achr6G19840_001, GSMUA_Achr6G20072_001, GSMUA_Achr6G20073_001, GSMUA_Achr6G20074_001, GSMUA_Achr6G20075_001, GSMUA_Achr6G20210_001, GSMUA_Achr6G20230_001, GSMUA_Achr6G20260_001, GSMUA_Achr6G20320_001, GSMUA_Achr6G20340_001, GSMUA_Achr6G20400_001, GSMUA_Achr6G20510_001, GSMUA_Achr6G20570_001, GSMUA_Achr6G20700_001, GSMUA_Achr6G20710_001,
GSMUA_Achr6G20720_001, GSMUA_Achr6G20830_001, GSMUA_Achr6G20880_001, GSMUA_Achr6G21060_001, GSMUA_Achr6G21110_001, GSMUA_Achr6G21120_001, GSMUA_Achr6G21140_001, GSMUA_Achr6G21220_001, GSMUA_Achr6G21240_001, GSMUA_Achr6G21300_001, GSMUA_Achr6G21480_001, GSMUA_Achr6G21490_001, GSMUA_Achr6G21500_001, GSMUA_Achr6G21530_001, GSMUA_Achr6G21590_001, GSMUA_Achr6G21810_001, GSMUA_Achr6G21830_001, GSMUA_Achr6G21850_001, GSMUA_Achr6G21960_001, GSMUA_Achr6G22000_001, GSMUA_Achr6G22110_001, GSMUA_Achr6G22170_001, GSMUA_Achr6G22180_001, GSMUA_Achr6G22290_001, GSMUA_Achr6G22300_001,
GSMUA_Achr6G22390_001, GSMUA_Achr6G22660_001, GSMUA_Achr6G22810_001, GSMUA_Achr6G22870_001, GSMUA_Achr6G22910_001, GSMUA_Achr6G22990_001, GSMUA_Achr6G23090_001, GSMUA_Achr6G23100_001, GSMUA_Achr6G23140_001, GSMUA_Achr6G23210_001, GSMUA_Achr6G23260_001, GSMUA_Achr6G23280_001, GSMUA_Achr6G23380_001, GSMUA_Achr6G23430_001, GSMUA_Achr6G23590_001, GSMUA_Achr6G23600_001, GSMUA_Achr6G23650_001, GSMUA_Achr6G23700_001, GSMUA_Achr6G23830_001, GSMUA_Achr6G23970_001, GSMUA_Achr6G24030_001, GSMUA_Achr6G24200_001, GSMUA_Achr6G24210_001, GSMUA_Achr6G24230_001, GSMUA_Achr6G24260_001,
GSMUA_Achr6G24270_001, GSMUA_Achr6G24440_001, GSMUA_Achr6G24520_001, GSMUA_Achr6G24710_001, GSMUA_Achr6G24730_001, GSMUA_Achr6G24740_001, GSMUA_Achr6G24780_001, GSMUA_Achr6G24810_001, GSMUA_Achr6G24830_001, GSMUA_Achr6G24950_001, GSMUA_Achr6G24980_001, GSMUA_Achr6G25220_001, GSMUA_Achr6G25260_001, GSMUA_Achr6G25290_001, GSMUA_Achr6G25380_001, GSMUA_Achr6G25580_001, GSMUA_Achr6G25590_001, GSMUA_Achr6G25610_001, GSMUA_Achr6G25680_001, GSMUA_Achr6G25690_001, GSMUA_Achr6G25710_001, GSMUA_Achr6G25770_001, GSMUA_Achr6G25810_001, GSMUA_Achr6G25830_001, GSMUA_Achr6G25940_001,
GSMUA_Achr6G25950_001, GSMUA_Achr6G26060_001, GSMUA_Achr6G26340_001, GSMUA_Achr6G26360_001, GSMUA_Achr6G26380_001, GSMUA_Achr6G26450_001, GSMUA_Achr6G26500_001, GSMUA_Achr6G26620_001, GSMUA_Achr6G26700_001, GSMUA_Achr6G26760_001, GSMUA_Achr6G26810_001, GSMUA_Achr6G26840_001, GSMUA_Achr6G26850_001, GSMUA_Achr6G26890_001, GSMUA_Achr6G26930_001, GSMUA_Achr6G26940_001, GSMUA_Achr6G27010_001, GSMUA_Achr6G27020_001, GSMUA_Achr6G27030_001, GSMUA_Achr6G27050_001, GSMUA_Achr6G27140_001, GSMUA_Achr6G27250_001, GSMUA_Achr6G27270_001, GSMUA_Achr6G27300_001, GSMUA_Achr6G27310_001,
GSMUA_Achr6G27360_001, GSMUA_Achr6G27470_001, GSMUA_Achr6G27510_001, GSMUA_Achr6G27540_001, GSMUA_Achr6G27550_001, GSMUA_Achr6G27580_001, GSMUA_Achr6G27730_001, GSMUA_Achr6G27750_001, GSMUA_Achr6G27760_001, GSMUA_Achr6G27780_001, GSMUA_Achr6G27800_001, GSMUA_Achr6G27810_001, GSMUA_Achr6G27870_001, GSMUA_Achr6G27890_001, GSMUA_Achr6G27910_001, GSMUA_Achr6G27970_001, GSMUA_Achr6G28030_001, GSMUA_Achr6G28050_001, GSMUA_Achr6G28060_001, GSMUA_Achr6G28080_001, GSMUA_Achr6G28270_001, GSMUA_Achr6G28410_001, GSMUA_Achr6G28420_001, GSMUA_Achr6G28600_001, GSMUA_Achr6G28740_001,
GSMUA_Achr6G28790_001, GSMUA_Achr6G28970_001, GSMUA_Achr6G29030_001, GSMUA_Achr6G29050_001, GSMUA_Achr6G29130_001, GSMUA_Achr6G29150_001, GSMUA_Achr6G29240_001, GSMUA_Achr6G29250_001, GSMUA_Achr6G29300_001, GSMUA_Achr6G29330_001, GSMUA_Achr6G29340_001, GSMUA_Achr6G29390_001, GSMUA_Achr6G29410_001, GSMUA_Achr6G29420_001, GSMUA_Achr6G29460_001, GSMUA_Achr6G29500_001, GSMUA_Achr6G29520_001, GSMUA_Achr6G29550_001, GSMUA_Achr6G29560_001, GSMUA_Achr6G29580_001, GSMUA_Achr6G29600_001, GSMUA_Achr6G29660_001, GSMUA_Achr6G29730_001, GSMUA_Achr6G29750_001, GSMUA_Achr6G29790_001,
GSMUA_Achr6G29892_001, GSMUA_Achr6G30130_001, GSMUA_Achr6G30210_001, GSMUA_Achr6G30230_001, GSMUA_Achr6G30410_001, GSMUA_Achr6G30480_001, GSMUA_Achr6G30500_001, GSMUA_Achr6G30540_001, GSMUA_Achr6G30580_001, GSMUA_Achr6G30620_001, GSMUA_Achr6G30700_001, GSMUA_Achr6G30880_001, GSMUA_Achr6G30890_001, GSMUA_Achr6G30930_001, GSMUA_Achr6G31010_001, GSMUA_Achr6G31060_001, GSMUA_Achr6G31220_001, GSMUA_Achr6G31230_001, GSMUA_Achr6G31420_001, GSMUA_Achr6G31510_001, GSMUA_Achr6G31530_001, GSMUA_Achr6G31540_001, GSMUA_Achr6G31800_001, GSMUA_Achr6G31810_001, GSMUA_Achr6G31840_001,
GSMUA_Achr6G31860_001, GSMUA_Achr6G31970_001, GSMUA_Achr6G32080_001, GSMUA_Achr6G32260_001, GSMUA_Achr6G32310_001, GSMUA_Achr6G32330_001, GSMUA_Achr6G32340_001, GSMUA_Achr6G32390_001, GSMUA_Achr6G32500_001, GSMUA_Achr6G32530_001, GSMUA_Achr6G32550_001, GSMUA_Achr6G32580_001, GSMUA_Achr6G32730_001, GSMUA_Achr6G32790_001, GSMUA_Achr6G32830_001, GSMUA_Achr6G32840_001, GSMUA_Achr6G32910_001, GSMUA_Achr6G32920_001, GSMUA_Achr6G32930_001, GSMUA_Achr6G32950_001, GSMUA_Achr6G32970_001, GSMUA_Achr6G33050_001, GSMUA_Achr6G33120_001, GSMUA_Achr6G33250_001, GSMUA_Achr6G33540_001,
GSMUA_Achr6G33550_001, GSMUA_Achr6G33590_001, GSMUA_Achr6G33650_001, GSMUA_Achr6G33690_001, GSMUA_Achr6G33710_001, GSMUA_Achr6G33810_001, GSMUA_Achr6G33830_001, GSMUA_Achr6G34070_001, GSMUA_Achr6G34090_001, GSMUA_Achr6G34120_001, GSMUA_Achr6G34130_001, GSMUA_Achr6G34170_001, GSMUA_Achr6G34220_001, GSMUA_Achr6G34390_001, GSMUA_Achr6G34410_001, GSMUA_Achr6G34560_001, GSMUA_Achr6G34580_001, GSMUA_Achr6G34630_001, GSMUA_Achr6G34680_001, GSMUA_Achr6G34760_001, GSMUA_Achr6G34840_001, GSMUA_Achr6G34890_001, GSMUA_Achr6G34930_001, GSMUA_Achr6G34980_001, GSMUA_Achr6G35000_001,
GSMUA_Achr6G35140_001, GSMUA_Achr6G35170_001, GSMUA_Achr6G35330_001, GSMUA_Achr6G35540_001, GSMUA_Achr6G35560_001, GSMUA_Achr6G35570_001, GSMUA_Achr6G35660_001, GSMUA_Achr6G35670_001, GSMUA_Achr6G35770_001, GSMUA_Achr6G35780_001, GSMUA_Achr6G35820_001, GSMUA_Achr6G35840_001, GSMUA_Achr6G35850_001, GSMUA_Achr6G35930_001, GSMUA_Achr6G35940_001, GSMUA_Achr6G35970_001, GSMUA_Achr6G36050_001, GSMUA_Achr6G36060_001, GSMUA_Achr6G36350_001, GSMUA_Achr6G36570_001, GSMUA_Achr6G36580_001, GSMUA_Achr6G36620_001, GSMUA_Achr6G36710_001, GSMUA_Achr6G36730_001, GSMUA_Achr6G36740_001,
GSMUA_Achr6G36780_001, GSMUA_Achr6G36830_001, GSMUA_Achr6G36910_001, GSMUA_Achr6G36950_001, GSMUA_Achr6G36960_001, GSMUA_Achr7G00120_001, GSMUA_Achr7G00150_001, GSMUA_Achr7G00160_001, GSMUA_Achr7G00180_001, GSMUA_Achr7G00340_001, GSMUA_Achr7G00370_001, GSMUA_Achr7G00390_001, GSMUA_Achr7G00430_001, GSMUA_Achr7G00570_001, GSMUA_Achr7G00600_001, GSMUA_Achr7G00610_001, GSMUA_Achr7G00620_001, GSMUA_Achr7G00650_001, GSMUA_Achr7G00710_001, GSMUA_Achr7G00780_001, GSMUA_Achr7G00790_001, GSMUA_Achr7G00890_001, GSMUA_Achr7G00900_001, GSMUA_Achr7G00910_001, GSMUA_Achr7G00920_001,
GSMUA_Achr7G00990_001, GSMUA_Achr7G01050_001, GSMUA_Achr7G01060_001, GSMUA_Achr7G01100_001, GSMUA_Achr7G01150_001, GSMUA_Achr7G01160_001, GSMUA_Achr7G01190_001, GSMUA_Achr7G01250_001, GSMUA_Achr7G01270_001, GSMUA_Achr7G01360_001, GSMUA_Achr7G01410_001, GSMUA_Achr7G01560_001, GSMUA_Achr7G01570_001, GSMUA_Achr7G01710_001, GSMUA_Achr7G01730_001, GSMUA_Achr7G01810_001, GSMUA_Achr7G01870_001, GSMUA_Achr7G01960_001, GSMUA_Achr7G02060_001, GSMUA_Achr7G02230_001, GSMUA_Achr7G02310_001, GSMUA_Achr7G02500_001, GSMUA_Achr7G02510_001, GSMUA_Achr7G02580_001, GSMUA_Achr7G02590_001,
GSMUA_Achr7G02700_001, GSMUA_Achr7G02800_001, GSMUA_Achr7G03040_001, GSMUA_Achr7G03060_001, GSMUA_Achr7G03170_001, GSMUA_Achr7G03290_001, GSMUA_Achr7G03360_001, GSMUA_Achr7G03390_001, GSMUA_Achr7G03430_001, GSMUA_Achr7G03630_001, GSMUA_Achr7G03640_001, GSMUA_Achr7G03670_001, GSMUA_Achr7G03760_001, GSMUA_Achr7G03770_001, GSMUA_Achr7G03780_001, GSMUA_Achr7G03850_001, GSMUA_Achr7G03860_001, GSMUA_Achr7G03960_001, GSMUA_Achr7G03990_001, GSMUA_Achr7G04020_001, GSMUA_Achr7G04050_001, GSMUA_Achr7G04130_001, GSMUA_Achr7G04230_001, GSMUA_Achr7G04330_001, GSMUA_Achr7G04430_001,
GSMUA_Achr7G04460_001, GSMUA_Achr7G04470_001, GSMUA_Achr7G04500_001, GSMUA_Achr7G04510_001, GSMUA_Achr7G04520_001, GSMUA_Achr7G04660_001, GSMUA_Achr7G04720_001, GSMUA_Achr7G04770_001, GSMUA_Achr7G04840_001, GSMUA_Achr7G04870_001, GSMUA_Achr7G04890_001, GSMUA_Achr7G04990_001, GSMUA_Achr7G05040_001, GSMUA_Achr7G05070_001, GSMUA_Achr7G05160_001, GSMUA_Achr7G05200_001, GSMUA_Achr7G05210_001, GSMUA_Achr7G05220_001, GSMUA_Achr7G05260_001, GSMUA_Achr7G05270_001, GSMUA_Achr7G05330_001, GSMUA_Achr7G05390_001, GSMUA_Achr7G05400_001, GSMUA_Achr7G05410_001, GSMUA_Achr7G05450_001,
GSMUA_Achr7G05460_001, GSMUA_Achr7G05490_001, GSMUA_Achr7G05520_001, GSMUA_Achr7G05540_001, GSMUA_Achr7G05700_001, GSMUA_Achr7G05710_001, GSMUA_Achr7G05730_001, GSMUA_Achr7G05760_001, GSMUA_Achr7G05770_001, GSMUA_Achr7G05810_001, GSMUA_Achr7G05830_001, GSMUA_Achr7G05840_001, GSMUA_Achr7G05880_001, GSMUA_Achr7G05890_001, GSMUA_Achr7G05900_001, GSMUA_Achr7G06000_001, GSMUA_Achr7G06350_001, GSMUA_Achr7G06450_001, GSMUA_Achr7G06570_001, GSMUA_Achr7G06580_001, GSMUA_Achr7G06600_001, GSMUA_Achr7G06670_001, GSMUA_Achr7G06800_001, GSMUA_Achr7G06860_001, GSMUA_Achr7G06870_001,
GSMUA_Achr7G06910_001, GSMUA_Achr7G06970_001, GSMUA_Achr7G07010_001, GSMUA_Achr7G07080_001, GSMUA_Achr7G07120_001, GSMUA_Achr7G07300_001, GSMUA_Achr7G07410_001, GSMUA_Achr7G07440_001, GSMUA_Achr7G07490_001, GSMUA_Achr7G07560_001, GSMUA_Achr7G07600_001, GSMUA_Achr7G07610_001, GSMUA_Achr7G07730_001, GSMUA_Achr7G07760_001, GSMUA_Achr7G07830_001, GSMUA_Achr7G07850_001, GSMUA_Achr7G07940_001, GSMUA_Achr7G07960_001, GSMUA_Achr7G08040_001, GSMUA_Achr7G08120_001, GSMUA_Achr7G08140_001, GSMUA_Achr7G08210_001, GSMUA_Achr7G08340_001, GSMUA_Achr7G08350_001, GSMUA_Achr7G08470_001,
GSMUA_Achr7G08730_001, GSMUA_Achr7G08750_001, GSMUA_Achr7G08900_001, GSMUA_Achr7G08910_001, GSMUA_Achr7G08920_001, GSMUA_Achr7G08950_001, GSMUA_Achr7G08960_001, GSMUA_Achr7G09020_001, GSMUA_Achr7G09040_001, GSMUA_Achr7G09070_001, GSMUA_Achr7G09310_001, GSMUA_Achr7G09330_001, GSMUA_Achr7G09370_001, GSMUA_Achr7G09580_001, GSMUA_Achr7G09590_001, GSMUA_Achr7G09620_001, GSMUA_Achr7G09650_001, GSMUA_Achr7G09850_001, GSMUA_Achr7G09960_001, GSMUA_Achr7G10010_001, GSMUA_Achr7G10090_001, GSMUA_Achr7G10100_001, GSMUA_Achr7G10150_001, GSMUA_Achr7G10160_001, GSMUA_Achr7G10250_001,
GSMUA_Achr7G10340_001, GSMUA_Achr7G10350_001, GSMUA_Achr7G10370_001, GSMUA_Achr7G10380_001, GSMUA_Achr7G10610_001, GSMUA_Achr7G10640_001, GSMUA_Achr7G10690_001, GSMUA_Achr7G10720_001, GSMUA_Achr7G10770_001, GSMUA_Achr7G10780_001, GSMUA_Achr7G10790_001, GSMUA_Achr7G10800_001, GSMUA_Achr7G10890_001, GSMUA_Achr7G10930_001, GSMUA_Achr7G11090_001, GSMUA_Achr7G11100_001, GSMUA_Achr7G11120_001, GSMUA_Achr7G11130_001, GSMUA_Achr7G11190_001, GSMUA_Achr7G11230_001, GSMUA_Achr7G11260_001, GSMUA_Achr7G11280_001, GSMUA_Achr7G11300_001, GSMUA_Achr7G11350_001, GSMUA_Achr7G11400_001,
GSMUA_Achr7G11450_001, GSMUA_Achr7G11620_001, GSMUA_Achr7G11640_001, GSMUA_Achr7G11650_001, GSMUA_Achr7G11800_001, GSMUA_Achr7G11830_001, GSMUA_Achr7G11870_001, GSMUA_Achr7G11900_001, GSMUA_Achr7G11910_001, GSMUA_Achr7G12000_001, GSMUA_Achr7G12090_001, GSMUA_Achr7G12170_001, GSMUA_Achr7G12220_001, GSMUA_Achr7G12300_001, GSMUA_Achr7G12340_001, GSMUA_Achr7G12440_001, GSMUA_Achr7G12490_001, GSMUA_Achr7G12500_001, GSMUA_Achr7G12510_001, GSMUA_Achr7G12640_001, GSMUA_Achr7G12730_001, GSMUA_Achr7G12810_001, GSMUA_Achr7G12920_001, GSMUA_Achr7G13030_001, GSMUA_Achr7G13070_001,
GSMUA_Achr7G13090_001, GSMUA_Achr7G13160_001, GSMUA_Achr7G13250_001, GSMUA_Achr7G13260_001, GSMUA_Achr7G13360_001, GSMUA_Achr7G13530_001, GSMUA_Achr7G13560_001, GSMUA_Achr7G13720_001, GSMUA_Achr7G13730_001, GSMUA_Achr7G13740_001, GSMUA_Achr7G13780_001, GSMUA_Achr7G13790_001, GSMUA_Achr7G13870_001, GSMUA_Achr7G13880_001, GSMUA_Achr7G13920_001, GSMUA_Achr7G13960_001, GSMUA_Achr7G13980_001, GSMUA_Achr7G13990_001, GSMUA_Achr7G14300_001, GSMUA_Achr7G14320_001, GSMUA_Achr7G14340_001, GSMUA_Achr7G14980_001, GSMUA_Achr7G15000_001, GSMUA_Achr7G15190_001, GSMUA_Achr7G15200_001,
GSMUA_Achr7G15300_001, GSMUA_Achr7G15320_001, GSMUA_Achr7G15350_001, GSMUA_Achr7G15630_001, GSMUA_Achr7G15640_001, GSMUA_Achr7G15670_001, GSMUA_Achr7G15810_001, GSMUA_Achr7G15960_001, GSMUA_Achr7G16080_001, GSMUA_Achr7G16210_001, GSMUA_Achr7G16310_001, GSMUA_Achr7G16360_001, GSMUA_Achr7G16480_001, GSMUA_Achr7G16490_001, GSMUA_Achr7G16500_001, GSMUA_Achr7G16630_001, GSMUA_Achr7G16660_001, GSMUA_Achr7G16760_001, GSMUA_Achr7G16810_001, GSMUA_Achr7G16820_001, GSMUA_Achr7G16870_001, GSMUA_Achr7G16980_001, GSMUA_Achr7G17010_001, GSMUA_Achr7G17050_001, GSMUA_Achr7G17080_001,
GSMUA_Achr7G17140_001, GSMUA_Achr7G17230_001, GSMUA_Achr7G17340_001, GSMUA_Achr7G17450_001, GSMUA_Achr7G17500_001, GSMUA_Achr7G17550_001, GSMUA_Achr7G17560_001, GSMUA_Achr7G17640_001, GSMUA_Achr7G17720_001, GSMUA_Achr7G17750_001, GSMUA_Achr7G17880_001, GSMUA_Achr7G17900_001, GSMUA_Achr7G17910_001, GSMUA_Achr7G18040_001, GSMUA_Achr7G18050_001, GSMUA_Achr7G18060_001, GSMUA_Achr7G18150_001, GSMUA_Achr7G18270_001, GSMUA_Achr7G18300_001, GSMUA_Achr7G18310_001, GSMUA_Achr7G18350_001, GSMUA_Achr7G18440_001, GSMUA_Achr7G18470_001, GSMUA_Achr7G18480_001, GSMUA_Achr7G18590_001,
GSMUA_Achr7G18600_001, GSMUA_Achr7G18730_001, GSMUA_Achr7G18750_001, GSMUA_Achr7G18900_001, GSMUA_Achr7G18910_001, GSMUA_Achr7G18970_001, GSMUA_Achr7G19090_001, GSMUA_Achr7G19110_001, GSMUA_Achr7G19120_001, GSMUA_Achr7G19290_001, GSMUA_Achr7G19310_001, GSMUA_Achr7G19490_001, GSMUA_Achr7G19500_001, GSMUA_Achr7G19510_001, GSMUA_Achr7G19540_001, GSMUA_Achr7G19550_001, GSMUA_Achr7G19640_001, GSMUA_Achr7G19820_001, GSMUA_Achr7G20070_001, GSMUA_Achr7G20310_001, GSMUA_Achr7G20460_001, GSMUA_Achr7G20490_001, GSMUA_Achr7G20600_001, GSMUA_Achr7G20610_001, GSMUA_Achr7G20660_001,
GSMUA_Achr7G20680_001, GSMUA_Achr7G20700_001, GSMUA_Achr7G20720_001, GSMUA_Achr7G20750_001, GSMUA_Achr7G20770_001, GSMUA_Achr7G20780_001, GSMUA_Achr7G20850_001, GSMUA_Achr7G20860_001, GSMUA_Achr7G20870_001, GSMUA_Achr7G21000_001, GSMUA_Achr7G21010_001, GSMUA_Achr7G21070_001, GSMUA_Achr7G21240_001, GSMUA_Achr7G21260_001, GSMUA_Achr7G21270_001, GSMUA_Achr7G21380_001, GSMUA_Achr7G21570_001, GSMUA_Achr7G21730_001, GSMUA_Achr7G21740_001, GSMUA_Achr7G21820_001, GSMUA_Achr7G22060_001, GSMUA_Achr7G22130_001, GSMUA_Achr7G22390_001, GSMUA_Achr7G22440_001, GSMUA_Achr7G22460_001,
GSMUA_Achr7G22470_001, GSMUA_Achr7G22502_001, GSMUA_Achr7G22510_001, GSMUA_Achr7G22710_001, GSMUA_Achr7G22730_001, GSMUA_Achr7G22750_001, GSMUA_Achr7G22830_001, GSMUA_Achr7G22870_001, GSMUA_Achr7G22960_001, GSMUA_Achr7G23050_001, GSMUA_Achr7G23060_001, GSMUA_Achr7G23180_001, GSMUA_Achr7G23210_001, GSMUA_Achr7G23220_001, GSMUA_Achr7G23230_001, GSMUA_Achr7G23240_001, GSMUA_Achr7G23290_001, GSMUA_Achr7G23300_001, GSMUA_Achr7G23470_001, GSMUA_Achr7G23480_001, GSMUA_Achr7G23490_001, GSMUA_Achr7G23510_001, GSMUA_Achr7G23700_001, GSMUA_Achr7G23770_001, GSMUA_Achr7G23810_001,
GSMUA_Achr7G23880_001, GSMUA_Achr7G23890_001, GSMUA_Achr7G23950_001, GSMUA_Achr7G24000_001, GSMUA_Achr7G24010_001, GSMUA_Achr7G24050_001, GSMUA_Achr7G24210_001, GSMUA_Achr7G24590_001, GSMUA_Achr7G24620_001, GSMUA_Achr7G24720_001, GSMUA_Achr7G24740_001, GSMUA_Achr7G24830_001, GSMUA_Achr7G24880_001, GSMUA_Achr7G24910_001, GSMUA_Achr7G24970_001, GSMUA_Achr7G25000_001, GSMUA_Achr7G25010_001, GSMUA_Achr7G25080_001, GSMUA_Achr7G25100_001, GSMUA_Achr7G25130_001, GSMUA_Achr7G25320_001, GSMUA_Achr7G25330_001, GSMUA_Achr7G25500_001, GSMUA_Achr7G25510_001, GSMUA_Achr7G25560_001,
GSMUA_Achr7G25620_001, GSMUA_Achr7G25680_001, GSMUA_Achr7G25770_001, GSMUA_Achr7G26130_001, GSMUA_Achr7G26140_001, GSMUA_Achr7G26240_001, GSMUA_Achr7G26270_001, GSMUA_Achr7G26370_001, GSMUA_Achr7G26380_001, GSMUA_Achr7G26390_001, GSMUA_Achr7G26410_001, GSMUA_Achr7G26420_001, GSMUA_Achr7G26450_001, GSMUA_Achr7G26460_001, GSMUA_Achr7G26730_001, GSMUA_Achr7G26760_001, GSMUA_Achr7G26780_001, GSMUA_Achr7G26810_001, GSMUA_Achr7G26820_001, GSMUA_Achr7G26830_001, GSMUA_Achr7G26960_001, GSMUA_Achr7G27002_001, GSMUA_Achr7G27010_001, GSMUA_Achr7G27230_001, GSMUA_Achr7G27550_001,
GSMUA_Achr7G27560_001, GSMUA_Achr7G27590_001, GSMUA_Achr7G27630_001, GSMUA_Achr7G27640_001, GSMUA_Achr8G00090_001, GSMUA_Achr8G00130_001, GSMUA_Achr8G00360_001, GSMUA_Achr8G00370_001, GSMUA_Achr8G00440_001, GSMUA_Achr8G00470_001, GSMUA_Achr8G00770_001, GSMUA_Achr8G00890_001, GSMUA_Achr8G01030_001, GSMUA_Achr8G01050_001, GSMUA_Achr8G01120_001, GSMUA_Achr8G01280_001, GSMUA_Achr8G01290_001, GSMUA_Achr8G01570_001, GSMUA_Achr8G01660_001, GSMUA_Achr8G01750_001, GSMUA_Achr8G01840_001, GSMUA_Achr8G01850_001, GSMUA_Achr8G01870_001, GSMUA_Achr8G01900_001, GSMUA_Achr8G01930_001,
GSMUA_Achr8G01940_001, GSMUA_Achr8G01960_001, GSMUA_Achr8G02130_001, GSMUA_Achr8G02200_001, GSMUA_Achr8G02220_001, GSMUA_Achr8G02280_001, GSMUA_Achr8G02400_001, GSMUA_Achr8G02430_001, GSMUA_Achr8G02470_001, GSMUA_Achr8G02530_001, GSMUA_Achr8G02600_001, GSMUA_Achr8G02610_001, GSMUA_Achr8G02710_001, GSMUA_Achr8G02750_001, GSMUA_Achr8G02790_001, GSMUA_Achr8G02810_001, GSMUA_Achr8G02860_001, GSMUA_Achr8G02890_001, GSMUA_Achr8G02900_001, GSMUA_Achr8G02920_001, GSMUA_Achr8G02940_001, GSMUA_Achr8G02950_001, GSMUA_Achr8G02970_001, GSMUA_Achr8G03020_001, GSMUA_Achr8G03030_001,
GSMUA_Achr8G03110_001, GSMUA_Achr8G03180_001, GSMUA_Achr8G03270_001, GSMUA_Achr8G03350_001, GSMUA_Achr8G03410_001, GSMUA_Achr8G03420_001, GSMUA_Achr8G03430_001, GSMUA_Achr8G03480_001, GSMUA_Achr8G03600_001, GSMUA_Achr8G03710_001, GSMUA_Achr8G03720_001, GSMUA_Achr8G03770_001, GSMUA_Achr8G03810_001, GSMUA_Achr8G03830_001, GSMUA_Achr8G03840_001, GSMUA_Achr8G03870_001, GSMUA_Achr8G03910_001, GSMUA_Achr8G04060_001, GSMUA_Achr8G04150_001, GSMUA_Achr8G04180_001, GSMUA_Achr8G04190_001, GSMUA_Achr8G04200_001, GSMUA_Achr8G04280_001, GSMUA_Achr8G04380_001, GSMUA_Achr8G04560_001,
GSMUA_Achr8G04590_001, GSMUA_Achr8G04690_001, GSMUA_Achr8G04760_001, GSMUA_Achr8G04820_001, GSMUA_Achr8G04830_001, GSMUA_Achr8G04840_001, GSMUA_Achr8G04850_001, GSMUA_Achr8G04860_001, GSMUA_Achr8G04870_001, GSMUA_Achr8G05100_001, GSMUA_Achr8G05180_001, GSMUA_Achr8G05200_001, GSMUA_Achr8G05220_001, GSMUA_Achr8G05250_001, GSMUA_Achr8G05260_001, GSMUA_Achr8G05380_001, GSMUA_Achr8G05440_001, GSMUA_Achr8G05630_001, GSMUA_Achr8G05650_001, GSMUA_Achr8G05660_001, GSMUA_Achr8G05810_001, GSMUA_Achr8G05830_001, GSMUA_Achr8G05860_001, GSMUA_Achr8G05890_001, GSMUA_Achr8G05970_001,
GSMUA_Achr8G06010_001, GSMUA_Achr8G06050_001, GSMUA_Achr8G06090_001, GSMUA_Achr8G06100_001, GSMUA_Achr8G06110_001, GSMUA_Achr8G06120_001, GSMUA_Achr8G06250_001, GSMUA_Achr8G06350_001, GSMUA_Achr8G06400_001, GSMUA_Achr8G06540_001, GSMUA_Achr8G06580_001, GSMUA_Achr8G06600_001, GSMUA_Achr8G06630_001, GSMUA_Achr8G06640_001, GSMUA_Achr8G06680_001, GSMUA_Achr8G06710_001, GSMUA_Achr8G06720_001, GSMUA_Achr8G06770_001, GSMUA_Achr8G06840_001, GSMUA_Achr8G06893_001, GSMUA_Achr8G06970_001, GSMUA_Achr8G07040_001, GSMUA_Achr8G07070_001, GSMUA_Achr8G07072_001, GSMUA_Achr8G07110_001,
GSMUA_Achr8G07200_001, GSMUA_Achr8G07290_001, GSMUA_Achr8G07300_001, GSMUA_Achr8G07320_001, GSMUA_Achr8G07380_001, GSMUA_Achr8G07540_001, GSMUA_Achr8G07590_001, GSMUA_Achr8G07760_001, GSMUA_Achr8G07770_001, GSMUA_Achr8G07780_001, GSMUA_Achr8G07800_001, GSMUA_Achr8G07870_001, GSMUA_Achr8G08000_001, GSMUA_Achr8G08120_001, GSMUA_Achr8G08130_001, GSMUA_Achr8G08150_001, GSMUA_Achr8G08170_001, GSMUA_Achr8G08180_001, GSMUA_Achr8G08290_001, GSMUA_Achr8G08390_001, GSMUA_Achr8G08480_001, GSMUA_Achr8G08560_001, GSMUA_Achr8G08600_001, GSMUA_Achr8G08640_001, GSMUA_Achr8G08650_001,
GSMUA_Achr8G08690_001, GSMUA_Achr8G08920_001, GSMUA_Achr8G09040_001, GSMUA_Achr8G09100_001, GSMUA_Achr8G09150_001, GSMUA_Achr8G09450_001, GSMUA_Achr8G09590_001, GSMUA_Achr8G09620_001, GSMUA_Achr8G09750_001, GSMUA_Achr8G09910_001, GSMUA_Achr8G09970_001, GSMUA_Achr8G10000_001, GSMUA_Achr8G10060_001, GSMUA_Achr8G10220_001, GSMUA_Achr8G10250_001, GSMUA_Achr8G10390_001, GSMUA_Achr8G10440_001, GSMUA_Achr8G10510_001, GSMUA_Achr8G10570_001, GSMUA_Achr8G10790_001, GSMUA_Achr8G10960_001, GSMUA_Achr8G11000_001, GSMUA_Achr8G11020_001, GSMUA_Achr8G11070_001, GSMUA_Achr8G11090_001,
GSMUA_Achr8G11250_001, GSMUA_Achr8G11260_001, GSMUA_Achr8G11270_001, GSMUA_Achr8G11410_001, GSMUA_Achr8G11510_001, GSMUA_Achr8G11610_001, GSMUA_Achr8G11680_001, GSMUA_Achr8G11690_001, GSMUA_Achr8G11740_001, GSMUA_Achr8G11780_001, GSMUA_Achr8G11800_001, GSMUA_Achr8G11830_001, GSMUA_Achr8G11850_001, GSMUA_Achr8G11930_001, GSMUA_Achr8G11970_001, GSMUA_Achr8G11980_001, GSMUA_Achr8G12030_001, GSMUA_Achr8G12060_001, GSMUA_Achr8G12110_001, GSMUA_Achr8G12120_001, GSMUA_Achr8G12130_001, GSMUA_Achr8G12140_001, GSMUA_Achr8G12220_001, GSMUA_Achr8G12240_001, GSMUA_Achr8G12270_001,
GSMUA_Achr8G12350_001, GSMUA_Achr8G12540_001, GSMUA_Achr8G12620_001, GSMUA_Achr8G12640_001, GSMUA_Achr8G12820_001, GSMUA_Achr8G12890_001, GSMUA_Achr8G13010_001, GSMUA_Achr8G13060_001, GSMUA_Achr8G13110_001, GSMUA_Achr8G13140_001, GSMUA_Achr8G13220_001, GSMUA_Achr8G13240_001, GSMUA_Achr8G13280_001, GSMUA_Achr8G13460_001, GSMUA_Achr8G13550_001, GSMUA_Achr8G13570_001, GSMUA_Achr8G13910_001, GSMUA_Achr8G13960_001, GSMUA_Achr8G13990_001, GSMUA_Achr8G14010_001, GSMUA_Achr8G14100_001, GSMUA_Achr8G14110_001, GSMUA_Achr8G14210_001, GSMUA_Achr8G14250_001, GSMUA_Achr8G14280_001,
GSMUA_Achr8G14290_001, GSMUA_Achr8G14400_001, GSMUA_Achr8G14460_001, GSMUA_Achr8G14500_001, GSMUA_Achr8G14520_001, GSMUA_Achr8G14680_001, GSMUA_Achr8G14690_001, GSMUA_Achr8G14870_001, GSMUA_Achr8G14960_001, GSMUA_Achr8G15060_001, GSMUA_Achr8G15080_001, GSMUA_Achr8G15160_001, GSMUA_Achr8G15240_001, GSMUA_Achr8G15280_001, GSMUA_Achr8G15290_001, GSMUA_Achr8G15320_001, GSMUA_Achr8G15350_001, GSMUA_Achr8G15540_001, GSMUA_Achr8G15590_001, GSMUA_Achr8G15640_001, GSMUA_Achr8G15780_001, GSMUA_Achr8G15860_001, GSMUA_Achr8G15910_001, GSMUA_Achr8G15980_001, GSMUA_Achr8G16110_001,
GSMUA_Achr8G16120_001, GSMUA_Achr8G16130_001, GSMUA_Achr8G16180_001, GSMUA_Achr8G16210_001, GSMUA_Achr8G16230_001, GSMUA_Achr8G16260_001, GSMUA_Achr8G16290_001, GSMUA_Achr8G16410_001, GSMUA_Achr8G16420_001, GSMUA_Achr8G16470_001, GSMUA_Achr8G16530_001, GSMUA_Achr8G16600_001, GSMUA_Achr8G16670_001, GSMUA_Achr8G16680_001, GSMUA_Achr8G16730_001, GSMUA_Achr8G16740_001, GSMUA_Achr8G16790_001, GSMUA_Achr8G16810_001, GSMUA_Achr8G16840_001, GSMUA_Achr8G16990_001, GSMUA_Achr8G17100_001, GSMUA_Achr8G17220_001, GSMUA_Achr8G17230_001, GSMUA_Achr8G17240_001, GSMUA_Achr8G17260_001,
GSMUA_Achr8G17320_001, GSMUA_Achr8G17410_001, GSMUA_Achr8G17602_001, GSMUA_Achr8G17690_001, GSMUA_Achr8G17740_001, GSMUA_Achr8G17850_001, GSMUA_Achr8G17940_001, GSMUA_Achr8G18150_001, GSMUA_Achr8G18180_001, GSMUA_Achr8G18220_001, GSMUA_Achr8G18230_001, GSMUA_Achr8G18250_001, GSMUA_Achr8G18300_001, GSMUA_Achr8G18320_001, GSMUA_Achr8G18390_001, GSMUA_Achr8G18400_001, GSMUA_Achr8G18410_001, GSMUA_Achr8G18440_001, GSMUA_Achr8G18570_001, GSMUA_Achr8G18580_001, GSMUA_Achr8G18610_001, GSMUA_Achr8G18860_001, GSMUA_Achr8G18890_001, GSMUA_Achr8G18910_001, GSMUA_Achr8G18980_001,
GSMUA_Achr8G19040_001, GSMUA_Achr8G19130_001, GSMUA_Achr8G19140_001, GSMUA_Achr8G19150_001, GSMUA_Achr8G19240_001, GSMUA_Achr8G19290_001, GSMUA_Achr8G19390_001, GSMUA_Achr8G19440_001, GSMUA_Achr8G19450_001, GSMUA_Achr8G19480_001, GSMUA_Achr8G19590_001, GSMUA_Achr8G19630_001, GSMUA_Achr8G19690_001, GSMUA_Achr8G19760_001, GSMUA_Achr8G19800_001, GSMUA_Achr8G19810_001, GSMUA_Achr8G19820_001, GSMUA_Achr8G19900_001, GSMUA_Achr8G19930_001, GSMUA_Achr8G19990_001, GSMUA_Achr8G20050_001, GSMUA_Achr8G20060_001, GSMUA_Achr8G20070_001, GSMUA_Achr8G20220_001, GSMUA_Achr8G20230_001,
GSMUA_Achr8G20240_001, GSMUA_Achr8G20250_001, GSMUA_Achr8G20252_001, GSMUA_Achr8G20300_001, GSMUA_Achr8G20330_001, GSMUA_Achr8G20380_001, GSMUA_Achr8G20400_001, GSMUA_Achr8G20410_001, GSMUA_Achr8G20420_001, GSMUA_Achr8G20430_001, GSMUA_Achr8G20450_001, GSMUA_Achr8G20460_001, GSMUA_Achr8G20490_001, GSMUA_Achr8G20530_001, GSMUA_Achr8G20580_001, GSMUA_Achr8G20590_001, GSMUA_Achr8G20600_001, GSMUA_Achr8G20610_001, GSMUA_Achr8G20630_001, GSMUA_Achr8G20670_001, GSMUA_Achr8G20710_001, GSMUA_Achr8G20720_001, GSMUA_Achr8G20750_001, GSMUA_Achr8G20850_001, GSMUA_Achr8G20860_001

Regulon: GSMUA_Achr3G21790_001 targets
